C21-steroid hormone metabolism in Centropus unirufus

Class: Lipid metabolism. Proteins placed by automatic annotation (unreviewed entries).

Member: cholesterol monooxygenase (side-chain-cleaving) (EC 1.14.15.6). Genes: Cyp11a1_0 (CENUNI_R06929, A0A7K5A5M6), Cyp11a1_1 (CENUNI_R14894, A0A7K5A5W7)
  6 reduced [adrenodoxin] + cholesterol + 3 O2 + 6 H(+) = 4-methylpentanal + pregnenolone + 6 oxidized [adrenodoxin] + 4 H2O [RHEA:35739]
